EMBL GEMs Sphingobium yanoikuyae ATCC 51230: Nitrogen metabolism
Organism: Sphingobium yanoikuyae ATCC 51230
10 reactions and 10 genes.
The model file names no subsystems; reactions are grouped by the subsystem or pathway that their identifiers have in BiGG, VMH, KEGG or MetaCyc, so a group may be only a fragment of its pathway.

1. Allantoinase, EC 3.5.2.5
   Allantoin + H2O => Allantoate + H+  (cytosol)
   Genes: WP_004208596.1

2. L-glutamate ferredoxin oxidoreductase, EC 1.4.7.1
   2-Oxoglutarate + L-Glutamine + 2 H+ + 2 Reduced ferredoxin => 2 L-Glutamate + 2 Oxidized ferredoxin  (cytosol)
   Genes: gltB

3. GLYCL 2, EC 2.1.2.10
   CO2 + 5,10-Methylenetetrahydrofolate + Nicotinamide adenine dinucleotide - reduced + Ammonium => Glycine + Nicotinamide adenine dinucleotide + 5,6,7,8-Tetrahydrofolate  (cytosol)
   Genes: WP_037490373.1

4. Carboxylic acid dissociation
   CO2 + H2O <=> Carbonic acid  (cytosol)
   Genes: WP_004210803.1 or A6768_RS02180 or A6768_RS02185

5. Nitrate reductase (Menaquinol-8) (periplasm), EC 1.7.99.4
   Menaquinol 8 [cytosol] + Nitrate [periplasm] => Menaquinone 8 [cytosol] + H2O [periplasm] + Nitrite [periplasm]

6. Nitric oxide dioxygenase, EC 1.14.12.17
   Nicotinamide adenine dinucleotide - reduced + 2 Nitric oxide + 2 O2 => H+ + Nicotinamide adenine dinucleotide + 2 Nitrate  (cytosol)
   Genes: WP_004206960.1 or WP_004212704.1

7. Ferredoxin-nitrate reductase, EC 1.7.7.2
   2 H+ + Nitrate + 2 Reduced ferredoxin => H2O + Nitrite + 2 Oxidized ferredoxin  (cytosol)
   Genes: WP_004212516.1

8. Nitric oxide dioxygenase, EC 1.14.12.17
   Nicotinamide adenine dinucleotide phosphate - reduced + 2 Nitric oxide + 2 O2 => H+ + Nicotinamide adenine dinucleotide phosphate + 2 Nitrate  (cytosol)
   Genes: WP_004206960.1 or WP_004212704.1

9. Nitric Oxide reductase (cytochrome b) periplasmic
   Menaquinol 8 [cytosol] + 2 Nitric oxide [periplasm] => Menaquinone 8 [cytosol] + H2O [periplasm] + Nitrous oxide [periplasm]
   Genes: WP_004212696.1

10. Ureidoglycolate hydrolase, EC 3.5.3.19
   2 H+ + H2O + (-)-Ureidoglycolate => CO2 + Glyoxylate + 2 Ammonium  (cytosol)

Genes: WP_004208596.1, gltB, WP_037490373.1, WP_004210803.1, A6768_RS02180, A6768_RS02185, WP_004212516.1, WP_004206960.1, WP_004212704.1, WP_004212696.1